Pathway: Fatty acid degradation - Methylogaea oryzae
KEGG pathway moz00071
Organism: Methylogaea oryzae (Prokaryotes > Bacteria > other Gammaproteobacteria > Methylogaea)
Derived from the reference map by orthology, which does not show that the pathway is active here.
Only part of this genome's gene assignments is listed here.
Class: Metabolism > Lipid metabolism

## Reactions
  Acyl-carrier protein + Long-chain fatty acid <=> Long-chain acyl-[acyl-carrier protein]. ATP + Long-chain fatty acid + Acyl-carrier protein <=> AMP + Diphosphate + Long-chain acyl-[acyl-carrier protein] (R01406, EC 6.2.1.20). Catalysed by acyl-[acyl-carrier-protein]-phospholipid O-acyltransferase / long-chain-fatty-acid--[acyl-carrier-protein] ligase: aas (MoryE10_34130).
  Primary alcohol <=> Aldehyde. Primary alcohol + NAD+ <=> Aldehyde + NADH + H+ (R00623, EC 1.1.1.1). Catalysed by alcohol dehydrogenase: MoryE10_27690.
